Chloroalkane and chloroalkene degradation - Staphylothermus hellenicus
KEGG pathway shc00625
Organism: Staphylothermus hellenicus (Prokaryotes > Archaea > Thermoproteota > Staphylothermus)
Projected from a reference pathway through KEGG orthologs, so not all of it need apply to this organism.
Class: Metabolism > Xenobiotics biodegradation and metabolism

Reactions
* trans-3-Chloro-2-propene-1-ol => trans-3-Chloroallyl aldehyde. trans-3-Chloro-2-propene-1-ol + NAD+ <=> trans-3-Chloroallyl aldehyde + NADH + H+ (R05233, EC 1.1.1.1). Catalysed by alcohol dehydrogenase, propanol-preferring: Shell_1406.
* cis-3-Chloro-2-propene-1-ol => cis-3-Chloroallyl aldehyde. cis-3-Chloro-2-propene-1-ol + NAD+ <=> cis-3-Chloroallyl aldehyde + NADH + H+ (R05234, EC 1.1.1.1). Catalysed by alcohol dehydrogenase, propanol-preferring: Shell_1406.
